Organism: Durio zibethinus
Source: MapMan bin assignment (PLAZA 5.0)

Genes assigned to this bin (1):
- Duzib132G1190

MapMan bin: DNA damage response > DNA repair polymerase activities > DNA polymerase eta (POLH)
Identifier: 14.2.1
Parent bin: DNA damage response > DNA repair polymerase activities
